glysoja_034380 targets
Glycine soja, PlantRegMap

Method: promoter scan with the factor's binding motif, no further support

Genes with the motif in their promoter (1010):
glysoja_010559, glysoja_022184, glysoja_000083, glysoja_043011, glysoja_041593, glysoja_020634, glysoja_013674, glysoja_040839, glysoja_017207, glysoja_014170, glysoja_007296, glysoja_001293, glysoja_045502, glysoja_009577, glysoja_017854, glysoja_039149, glysoja_018598, glysoja_019120, glysoja_034882, glysoja_001896, glysoja_019704, glysoja_026414, glysoja_013470, glysoja_008012, glysoja_024771,
glysoja_043585, glysoja_037887, glysoja_017976, glysoja_020159, glysoja_008794, glysoja_018885, glysoja_040381, glysoja_045227, glysoja_038854, glysoja_020717, glysoja_000440, glysoja_014285, glysoja_027767, glysoja_028571, glysoja_007139, glysoja_049550, glysoja_024478, glysoja_015799, glysoja_020620, glysoja_048495, glysoja_021529, glysoja_043030, glysoja_015255, glysoja_039597, glysoja_011973,
glysoja_001277, glysoja_024761, glysoja_015651, glysoja_012940, glysoja_046002, glysoja_033506, glysoja_015997, glysoja_032671, glysoja_001403, glysoja_004709, glysoja_015476, glysoja_040449, glysoja_006395, glysoja_005420, glysoja_035963, glysoja_029448, glysoja_006224, glysoja_026207, glysoja_032795, glysoja_014221, glysoja_021601, glysoja_038313, glysoja_014784, glysoja_042147, glysoja_016242,
glysoja_030167, glysoja_000903, glysoja_042823, glysoja_034377, glysoja_008782, glysoja_007610, glysoja_029779, glysoja_039120, glysoja_049347, glysoja_036852, glysoja_026183, glysoja_043930, glysoja_015631, glysoja_013615, glysoja_030368, glysoja_022787, glysoja_011540, glysoja_040149, glysoja_039312, glysoja_012633, glysoja_016725, glysoja_017270, glysoja_022323, glysoja_017872, glysoja_000327,
glysoja_020116, glysoja_029485, glysoja_013385, glysoja_041198, glysoja_024466, glysoja_026137, glysoja_047917, glysoja_002353, glysoja_023851, glysoja_006288, glysoja_009991, glysoja_037271, glysoja_012864, glysoja_006604, glysoja_010688, glysoja_047040, glysoja_022696, glysoja_044921, glysoja_009420, glysoja_009954, glysoja_024280, glysoja_016488, glysoja_010701, glysoja_049416, glysoja_034358,
glysoja_026889, glysoja_012555, glysoja_030698, glysoja_036521, glysoja_039585, glysoja_031789, glysoja_049113, glysoja_045550, glysoja_002799, glysoja_021612, glysoja_006948, glysoja_027195, glysoja_046822, glysoja_005628, glysoja_000611, glysoja_012035, glysoja_003792, glysoja_049783, glysoja_001426, glysoja_031792, glysoja_029993, glysoja_013753, glysoja_034334, glysoja_031691, glysoja_023747,
glysoja_045075, glysoja_047882, glysoja_028218, glysoja_037632, glysoja_019749, glysoja_029464, glysoja_006141, glysoja_024923, glysoja_041798, glysoja_026828, glysoja_026789, glysoja_039708, glysoja_008600, glysoja_044755, glysoja_026053, glysoja_012825, glysoja_022579, glysoja_014911, glysoja_030143, glysoja_014445, glysoja_020921, glysoja_046735, glysoja_039544, glysoja_018256, glysoja_042058,
glysoja_014826, glysoja_008174, glysoja_006874, glysoja_040959, glysoja_023411, glysoja_034895, glysoja_035981, glysoja_020381, glysoja_039296, glysoja_016434, glysoja_036929, glysoja_029227, glysoja_019785, glysoja_039463, glysoja_000107, glysoja_005287, glysoja_018821, glysoja_024666, glysoja_047956, glysoja_046495, glysoja_042101, glysoja_034026, glysoja_032366, glysoja_015216, glysoja_045709,
glysoja_022250, glysoja_036824, glysoja_050151, glysoja_002100, glysoja_014226, glysoja_014000, glysoja_026223, glysoja_006244, glysoja_020371, glysoja_040743, glysoja_050190, glysoja_031414, glysoja_014213, glysoja_002074, glysoja_030994, glysoja_037659, glysoja_017940, glysoja_023662, glysoja_022501, glysoja_010392, glysoja_040617, glysoja_038115, glysoja_042803, glysoja_018733, glysoja_008365,
glysoja_012044, glysoja_023800, glysoja_009408, glysoja_040515, glysoja_029704, glysoja_049169, glysoja_032783, glysoja_003517, glysoja_012348, glysoja_001972, glysoja_013301, glysoja_014266, glysoja_049870, glysoja_014025, glysoja_034913, glysoja_048247, glysoja_021794, glysoja_029797, glysoja_020487, glysoja_039929, glysoja_006920, glysoja_031917, glysoja_020184, glysoja_028879, glysoja_013835,
glysoja_048886, glysoja_044891, glysoja_043024, glysoja_028001, glysoja_017316, glysoja_016393, glysoja_006227, glysoja_029587, glysoja_005940, glysoja_023158, glysoja_042497, glysoja_001006, glysoja_033004, glysoja_032114, glysoja_000054, glysoja_041940, glysoja_048314, glysoja_009273, glysoja_033498, glysoja_013087, glysoja_004910, glysoja_001709, glysoja_041065, glysoja_039952, glysoja_013734,
glysoja_040968, glysoja_043531, glysoja_041520, glysoja_033889, glysoja_042574, glysoja_035225, glysoja_018310, glysoja_032513, glysoja_007592, glysoja_016605, glysoja_029347, glysoja_027322, glysoja_048444, glysoja_031728, glysoja_032346, glysoja_029181, glysoja_040248, glysoja_015998, glysoja_027240, glysoja_039259, glysoja_034534, glysoja_026138, glysoja_035643, glysoja_045862, glysoja_022855,
glysoja_038827, glysoja_029898, glysoja_000645, glysoja_023594, glysoja_031238, glysoja_031100, glysoja_048773, glysoja_021465, glysoja_002397, glysoja_002555, glysoja_007424, glysoja_026520, glysoja_004130, glysoja_013951, glysoja_015532, glysoja_009530, glysoja_046604, glysoja_031574, glysoja_006945, glysoja_038483, glysoja_019493, glysoja_005338, glysoja_000423, glysoja_030414, glysoja_016525,
glysoja_012973, glysoja_048484, glysoja_017141, glysoja_030825, glysoja_027231, glysoja_044535, glysoja_032436, glysoja_031967, glysoja_000380, glysoja_003006, glysoja_034018, glysoja_019032, glysoja_010130, glysoja_013384, glysoja_028170, glysoja_010398, glysoja_043920, glysoja_027635, glysoja_043245, glysoja_011902, glysoja_035171, glysoja_016343, glysoja_027821, glysoja_015978, glysoja_048494,
glysoja_011720, glysoja_035707, glysoja_010675, glysoja_033448, glysoja_013171, glysoja_045349, glysoja_014672, glysoja_020552, glysoja_002917, glysoja_005269, glysoja_024622, glysoja_037347, glysoja_043045, glysoja_047128, glysoja_041534, glysoja_009606, glysoja_029324, glysoja_028378, glysoja_026536, glysoja_022676, glysoja_023189, glysoja_018219, glysoja_035775, glysoja_001996, glysoja_016170,
glysoja_039007, glysoja_005247, glysoja_036851, glysoja_022689, glysoja_012098, glysoja_027165, glysoja_040188, glysoja_031768, glysoja_027846, glysoja_025896, glysoja_030824, glysoja_019700, glysoja_007097, glysoja_017038, glysoja_018193, glysoja_008997, glysoja_034616, glysoja_012009, glysoja_020862, glysoja_012293, glysoja_018164, glysoja_029549, glysoja_001855, glysoja_038375, glysoja_000637,
glysoja_027592, glysoja_042725, glysoja_025713, glysoja_025372, glysoja_007718, glysoja_001411, glysoja_008561, glysoja_029030, glysoja_045487, glysoja_006359, glysoja_042045, glysoja_034445, glysoja_046183, glysoja_019263, glysoja_045878, glysoja_022062, glysoja_042047, glysoja_015323, glysoja_050371, glysoja_010722, glysoja_019416, glysoja_014964, glysoja_030932, glysoja_030927, glysoja_016956,
glysoja_026423, glysoja_021915, glysoja_041471, glysoja_019494, glysoja_012997, glysoja_007496, glysoja_021896, glysoja_045543, glysoja_005111, glysoja_016077, glysoja_027089, glysoja_025502, glysoja_029326, glysoja_033906, glysoja_007991, glysoja_006226, glysoja_050193, glysoja_020336, glysoja_045676, glysoja_041584, glysoja_008090, glysoja_047126, glysoja_010014, glysoja_013912, glysoja_015679,
glysoja_043159, glysoja_021967, glysoja_018360, glysoja_035217, glysoja_035768, glysoja_033844, glysoja_049752, glysoja_010469, glysoja_046253, glysoja_010192, glysoja_044977, glysoja_011498, glysoja_032407, glysoja_014334, glysoja_022683, glysoja_036077, glysoja_044054, glysoja_010942, glysoja_016606, glysoja_044362, glysoja_008421, glysoja_008772, glysoja_010906, glysoja_027254, glysoja_046623,
glysoja_026463, glysoja_038699, glysoja_030568, glysoja_007912, glysoja_030432, glysoja_023474, glysoja_043560, glysoja_000711, glysoja_002240, glysoja_022079, glysoja_001793, glysoja_037843, glysoja_039551, glysoja_002418, glysoja_023722, glysoja_008005, glysoja_035984, glysoja_012860, glysoja_010470, glysoja_044947, glysoja_033695, glysoja_044096, glysoja_047542, glysoja_040198, glysoja_042751,
glysoja_049103, glysoja_048663, glysoja_050230, glysoja_014673, glysoja_037536, glysoja_002637, glysoja_036952, glysoja_032471, glysoja_021538, glysoja_037617, glysoja_029310, glysoja_036483, glysoja_006084, glysoja_025393, glysoja_009550, glysoja_044633, glysoja_019976, glysoja_015108, glysoja_006915, glysoja_018006, glysoja_034374, glysoja_048225, glysoja_047180, glysoja_024816, glysoja_011415,
glysoja_026451, glysoja_003831, glysoja_022770, glysoja_023471, glysoja_019096, glysoja_021279, glysoja_048776, glysoja_038500, glysoja_040547, glysoja_000408, glysoja_038263, glysoja_028558, glysoja_031702, glysoja_017091, glysoja_032922, glysoja_014271, glysoja_022390, glysoja_029893, glysoja_026172, glysoja_006928, glysoja_024474, glysoja_005534, glysoja_010929, glysoja_040242, glysoja_003318,
glysoja_036730, glysoja_010918, glysoja_027709, glysoja_016979, glysoja_042310, glysoja_004051, glysoja_012237, glysoja_044287, glysoja_026808, glysoja_047267, glysoja_032980, glysoja_002880, glysoja_001599, glysoja_024233, glysoja_046068, glysoja_004864, glysoja_023107, glysoja_033801, glysoja_001443, glysoja_049153, glysoja_046808, glysoja_032432, glysoja_017440, glysoja_009461, glysoja_003791,
glysoja_035774, glysoja_006291, glysoja_038147, glysoja_047037, glysoja_039507, glysoja_005474, glysoja_003379, glysoja_000726, glysoja_046833, glysoja_037966, glysoja_035326, glysoja_045248, glysoja_049708, glysoja_035119, glysoja_025072, glysoja_012794, glysoja_010501, glysoja_040632, glysoja_049240, glysoja_021806, glysoja_006966, glysoja_007013, glysoja_030024, glysoja_016139, glysoja_010527,
glysoja_017640, glysoja_006802, glysoja_041053, glysoja_013722, glysoja_008037, glysoja_001023, glysoja_008143, glysoja_004366, glysoja_031624, glysoja_005399, glysoja_037137, glysoja_021517, glysoja_027606, glysoja_011732, glysoja_015708, glysoja_008071, glysoja_005422, glysoja_029885, glysoja_036134, glysoja_000941, glysoja_038481, glysoja_041539, glysoja_045289, glysoja_011460, glysoja_002879,
glysoja_024681, glysoja_050262, glysoja_036903, glysoja_040836, glysoja_019391, glysoja_046406, glysoja_042011, glysoja_048531, glysoja_037618, glysoja_027536, glysoja_048164, glysoja_043659, glysoja_002949, glysoja_007882, glysoja_027710, glysoja_010182, glysoja_025023, glysoja_010692, glysoja_002252, glysoja_033233, glysoja_006175, glysoja_014093, glysoja_005346, glysoja_019005, glysoja_021757,
glysoja_050065, glysoja_012960, glysoja_009025, glysoja_028379, glysoja_005932, glysoja_002372, glysoja_033095, glysoja_004670, glysoja_015837, glysoja_016290, glysoja_006559, glysoja_026596, glysoja_033751, glysoja_012450, glysoja_017728, glysoja_034192, glysoja_024172, glysoja_011687, glysoja_042384, glysoja_043055, glysoja_006844, glysoja_036729, glysoja_014344, glysoja_000979, glysoja_009189,
glysoja_010236, glysoja_022459, glysoja_048985, glysoja_028299, glysoja_028107, glysoja_045145, glysoja_015495, glysoja_008939, glysoja_002230, glysoja_034862, glysoja_033964, glysoja_033320, glysoja_018731, glysoja_048626, glysoja_016708, glysoja_033858, glysoja_042123, glysoja_039831, glysoja_032792, glysoja_004742, glysoja_040192, glysoja_038757, glysoja_047728, glysoja_020565, glysoja_027201,
glysoja_034511, glysoja_039574, glysoja_045583, glysoja_031366, glysoja_007838, glysoja_009539, glysoja_044030, glysoja_034739, glysoja_013143, glysoja_038223, glysoja_030807, glysoja_010835, glysoja_023452, glysoja_009277, glysoja_010215, glysoja_002415, glysoja_040607, glysoja_043900, glysoja_007242, glysoja_006712, glysoja_004196, glysoja_038312, glysoja_030688, glysoja_026139, glysoja_041231,
glysoja_008457, glysoja_039868, glysoja_032975, glysoja_021386, glysoja_048129, glysoja_034388, glysoja_028049, glysoja_044766, glysoja_024388, glysoja_029992, glysoja_021133, glysoja_022231, glysoja_006756, glysoja_004363, glysoja_042636, glysoja_042968, glysoja_023195, glysoja_040435, glysoja_034048, glysoja_013371, glysoja_008460, glysoja_039847, glysoja_005221, glysoja_046034, glysoja_007872,
glysoja_020214, glysoja_031125, glysoja_010379, glysoja_023269, glysoja_047829, glysoja_009765, glysoja_014640, glysoja_040445, glysoja_029235, glysoja_006481, glysoja_038513, glysoja_019276, glysoja_024968, glysoja_027215, glysoja_038459, glysoja_023832, glysoja_001769, glysoja_014925, glysoja_048065, glysoja_006524, glysoja_028566, glysoja_044222, glysoja_032006, glysoja_032733, glysoja_003755,
glysoja_025462, glysoja_033572, glysoja_041607, glysoja_022318, glysoja_012773, glysoja_043056, glysoja_019968, glysoja_032519, glysoja_010365, glysoja_007671, glysoja_026312, glysoja_049902, glysoja_009343, glysoja_022164, glysoja_020066, glysoja_020082, glysoja_030211, glysoja_003177, glysoja_009929, glysoja_025778, glysoja_044240, glysoja_037799, glysoja_023668, glysoja_012939, glysoja_045766,
glysoja_031597, glysoja_047660, glysoja_036652, glysoja_015467, glysoja_004858, glysoja_017161, glysoja_013046, glysoja_007877, glysoja_036390, glysoja_016367, glysoja_015696, glysoja_005183, glysoja_028893, glysoja_021016, glysoja_011370, glysoja_015417, glysoja_037572, glysoja_043477, glysoja_007295, glysoja_043899, glysoja_026286, glysoja_026945, glysoja_047240, glysoja_007869, glysoja_038858,
glysoja_050310, glysoja_049591, glysoja_035930, glysoja_001905, glysoja_019710, glysoja_000194, glysoja_047763, glysoja_013600, glysoja_021879, glysoja_015330, glysoja_027049, glysoja_038204, glysoja_036955, glysoja_036613, glysoja_008884, glysoja_042418, glysoja_017056, glysoja_027798, glysoja_018318, glysoja_013229, glysoja_022552, glysoja_013990, glysoja_008364, glysoja_002280, glysoja_032385,
glysoja_033210, glysoja_031243, glysoja_045852, glysoja_029818, glysoja_008187, glysoja_027624, glysoja_038404, glysoja_010214, glysoja_036379, glysoja_015603, glysoja_040133, glysoja_047342, glysoja_044730, glysoja_000245, glysoja_013181, glysoja_014408, glysoja_019855, glysoja_016482, glysoja_004316, glysoja_006880, glysoja_011383, glysoja_002763, glysoja_021037, glysoja_019265, glysoja_009431,
glysoja_007760, glysoja_022421, glysoja_035293, glysoja_007878, glysoja_034684, glysoja_022319, glysoja_014869, glysoja_001135, glysoja_048132, glysoja_021290, glysoja_000379, glysoja_011570, glysoja_047955, glysoja_040654, glysoja_040318, glysoja_038246, glysoja_045646, glysoja_011194, glysoja_008354, glysoja_037477, glysoja_011591, glysoja_036269, glysoja_045241, glysoja_035579, glysoja_013878,
glysoja_046945, glysoja_015370, glysoja_039023, glysoja_017510, glysoja_041742, glysoja_018484, glysoja_018636, glysoja_029007, glysoja_038370, glysoja_023584, glysoja_007577, glysoja_020814, glysoja_028432, glysoja_042091, glysoja_029986, glysoja_022057, glysoja_035470, glysoja_013250, glysoja_028749, glysoja_018066, glysoja_047665, glysoja_005627, glysoja_013092, glysoja_010452, glysoja_027405,
glysoja_030198, glysoja_026364, glysoja_018524, glysoja_009047, glysoja_013791, glysoja_049474, glysoja_046579, glysoja_003362, glysoja_002299, glysoja_035026, glysoja_029145, glysoja_027863, glysoja_043111, glysoja_041440, glysoja_033598, glysoja_008376, glysoja_049032, glysoja_038355, glysoja_004994, glysoja_023060, glysoja_030088, glysoja_003303, glysoja_034267, glysoja_041124, glysoja_011714,
glysoja_025924, glysoja_039437, glysoja_035323, glysoja_036460, glysoja_035354, glysoja_039012, glysoja_025535, glysoja_047303, glysoja_000900, glysoja_003140, glysoja_008371, glysoja_037311, glysoja_043414, glysoja_005342, glysoja_029425, glysoja_013098, glysoja_045558, glysoja_005498, glysoja_023728, glysoja_005337, glysoja_041294, glysoja_045149, glysoja_028720, glysoja_020937, glysoja_022688,
glysoja_037709, glysoja_041364, glysoja_043253, glysoja_031959, glysoja_043196, glysoja_001620, glysoja_045154, glysoja_009369, glysoja_007505, glysoja_046212, glysoja_020821, glysoja_041247, glysoja_005445, glysoja_002412, glysoja_023232, glysoja_030266, glysoja_027991, glysoja_017715, glysoja_028798, glysoja_012302, glysoja_025972, glysoja_005319, glysoja_000178, glysoja_048082, glysoja_041577,
glysoja_048901, glysoja_006115, glysoja_026029, glysoja_011889, glysoja_037790, glysoja_036548, glysoja_019212, glysoja_005457, glysoja_040380, glysoja_038132
